A KEGG organism pathway
Organism: Rousettus aegyptiacus (Egyptian rousette) (Eukaryotes > Animals > Mammals > Chiroptera)
Projected from a reference pathway through KEGG orthologs, so not all of it need apply to this organism.

## Interactions and regulation (reference wiring, genes placed by orthology)
- Acetylcholine activates CHRM1 group (CHRM1, CHRM2, CHRM3, CHRM4, CHRM5).
- L-Adrenaline/L-Noradrenaline activates ADRA1A group (ADRA1A, ADRA1B, ADRA1D, ADRA2A, ADRA2B, ADRA2C, ADRB1, ADRB2, ADRB3).
- Dopamine activates DRD1 group (DRD1, DRD2, DRD3, DRD4, DRD5).
- GHRL activates GHSR.
- KISS1 activates KISS1R.
- POMC activates MC2R group (MC2R, MC3R, MC4R, MC5R).
- PRSS1 group (PRSS1, F2, PLG, CTSG, GZMA, 107513514 [CTSG]) activates F2R group (F2R, F2RL1, F2RL2, F2RL3, 107511770 [F2RL1]).
- UTS2/UTS2B activates UTS2R.
- AVP activates AVPR1A/AVPR1B/AVPR2.
- Anandamide/2-Arachidonoylglycerol activates CNR1/CNR2.
- 2-Acetyl-1-alkyl-sn-glycero-3-phosphocholine activates PTAFR.
- CALCB group (CALCB, ADM, ADM2, IAPP, 107508019 [CALC]) activates CALCR/CALCRL.
- CRH/UCN/UCN3 activates CRHR1/CRHR2.
- Calcitonin activates CALCR/CALCRL.
- LYPD6/LYPD6B activates CHRNA1 group (CHRNA1, CHRNA2, CHRNA3, CHRNA4, CHRNA5, CHRNA6, CHRNA7, CHRNA9, CHRNA10, CHRNB1, CHRNB2, CHRNB3, CHRNB4, CHRND, CHRNE, CHRNG).
- N-Acetylaspartylglutamate activates GRIN1 group (GRIN1, GRIN2A, GRIN2B, GRIN2C, GRIN2D, GRIN3A, GRIN3B).
- 4-Aminobutanoate activates GABRA2 group (GABRA2, GABRA5, GABRA4, GABRA3, GABRA1, GABRA6, GABRB3, GABRB1, GABRB2, GABRD, GABRE, GABRG1, GABRG3, GABRG2, GABRP, GABRR2, GABRR1, GABRR3, GABRQ).
- Acetylcholine activates CHRNA1 group.
- Serotonin activates HTR1E group (HTR1E, HTR1A, HTR1F, HTR1B, HTR1D, HTR2A, HTR2C, HTR2B, HTR4, HTR5A, HTR6, HTR7, 107514053 [HTR5]).
- Histamine activates HRH1 group (HRH1, HRH2, HRH3, HRH4).
- MLN activates MLNR.
- NMS activates NMUR1/NMUR2.
- NPFF/NPVF activates NPFFR1/NPFFR2.
- PRLH activates PRLHR.
- PMCH activates MCHR1/MCHR2.
- GNRH1 activates GNRHR.
- TRH activates TRHR.
- GIP activates GIPR.
- GCG activates GCGR.
- GCG activates GLP1R/GLP2R.
- ATP/UTP/ADP activates P2RX1 group (P2RX1, P2RX2, P2RX3, P2RX4, P2RX5, P2RX7, P2RX6, 107510996 [P2RX1]).
- L-Glutamate activates GRIA1 group (GRIA1, GRIA2, GRIA3, GRIA4, GRIK1, GRIK2, GRIK3, GRIK4, GRIK5, GRID2, GRIN1, GRIN2A, GRIN2B, GRIN2C, GRIN2D, GRIN3A, GRIN3B).
- L-Aspartate activates GRIA1 group.
- L-Cysteate activates GRIA1 group.
- L-Homocysteic acid activates GRIA1 group.
- APELA activates APLNR.
- AGT activates AGTR1/AGTR2.
- APLN activates APLNR.
- NPY/PYY/PPY activates NPY1R group (NPY1R, NPY2R, NPY4R2, NPY5R, 107518717 [NPY6R]).
- NPB activates NPBWR1.
- FSHB/CGA activates FSHR.
- CGA/107498874 [LHB] activates LHCGR.
- TSHB/CGA activates TSHR.
- GPHA2/GPHB5 activates TSHR.
- Melatonin activates MTNR1A/MTNR1B/GPR50.
- 1-Acyl-sn-glycerol 3-phosphate activates LPAR4 group (LPAR4, LPAR1, LPAR2, LPAR3).
- PTH/PTH2 activates PTH1R/PTH2R.
- ADCYAP1 activates ADCYAP1R1.
- Glycine activates GLRA1 group (GLRA1, GLRA2, GLRA3, GLRB).
- beta-Alanine activates GLRA1 group.
- Taurine activates GLRA1 group.
- N-Arachidonyldopamine activates TRPV1.
- NMB/GRP activates NMBR/GRPR/BRS3.
- KNG1 activates BDKRB1/BDKRB2.
- C3 activates C3AR1.
- Bombesin activates NMBR/GRPR/BRS3.
- NTS activates NTSR1/NTSR2.
- POMC group (POMC, PENK, PDYN, PNOC) activates OPRD1 group (OPRD1, OPRK1, OPRM1, OPRL1).
- Morphine activates OPRD1 group.
- Endomorphin-1/Endomorphin-2 activates OPRD1 group.
- Prostaglandin D2 activates PTGDR.
- Prostaglandin E2 activates PTGER1 group (PTGER1, PTGER2, PTGER3, PTGER4).
- Sphingosine 1-phosphate/Sphinganine 1-phosphate activates S1PR1 group (S1PR1, S1PR3, S1PR2, S1PR4, S1PR5).
- Leukotriene B4 activates LTB4R/LTB4R2.
- SCT activates SCTR.
- VIP activates VIPR1.
- N-Oleoyldopamine activates TRPV1.
- Anandamide activates TRPV1.
- Porphyrin activates TSPO2/TSPO.
- Palmitoylethanolamide activates TRPV1.
- C5 activates C5AR1.
- CCK activates CCKAR/CCKBR.
- VGF activates C3AR1.
- Lipoxin A4 activates 107500373 [FPRL]/107500454 [FPRL].
- OXT activates OXTR.
- SST/CORT activates SSTR1 group (SSTR1, SSTR2, SSTR3, SSTR5).
- HCRT activates HCRTR1/HCRTR2.
- Prostaglandin F2alpha activates PTGFR.
- Prostaglandin I2 activates PTGIR.
- Thromboxane A2 activates TBXA2R.
- AGT activates MAS1.
- RLN3 group (RLN3, INSL3, INSL5, 107507278 [RLN1_2]) activates RXFP2/RXFP3.
- L-Glutamate/L-Aspartate/L-Cysteate activates GRM1 group (GRM1, GRM2, GRM3, GRM4, GRM5, GRM6, GRM7, GRM8, 107500568 [GRM8]).
- 107502287 [GH] activates GHR.
- Cortisol activates NR3C1.
- Triiodothyronine/Thyroxine activates THRA/THRB.
- EDN1/EDN2/EDN3 activates EDNRA/EDNRB.
- GAL activates GALR1/GALR2/GALR3.
- SPX activates GALR1/GALR2/GALR3.
- TAC1/TAC4 activates TACR1.
- TAC1 activates TACR2.
- TAC3 activates TACR3.
- Adenosine activates ADORA1 group (ADORA1, ADORA2A, ADORA2B, 107499863 [ADORA3]).
- ATP/UTP/ADP activates P2RY2 group (P2RY2, P2RY1, P2RY4, P2RY6, LPAR6, P2RY10, LPAR4, GPR35, P2RY14, P2RY8, P2RY11, P2RY13, 107513105 [P2RY2]).
- Leukotriene C4/Leukotriene D4/Leukotriene E4 activates CYSLTR1/CYSLTR2.
- 4-Aminobutanoate activates GABBR1/GABBR2/GPR156.
- LEP activates LEPR.
- PRL activates PRLR.
- Progesterone activates PGRMC1/PGRMC2.
- Progesterone activates PAQR9.
- Progesterone activates PGRMC1/PGRMC2.

## Genes
- PRSS1 (107516947): anionic trypsin-like [K01312; EC 3.4.21.4]
- F2 (107511857): prothrombin [K01313; EC 3.4.21.5]
- PLG (107514737): plasminogen isoform X1 [K01315; EC 3.4.21.7]
- 107513514: cathepsin G-like isoform X1 [K01319; EC 3.4.21.20]
- CTSG (107513515): cathepsin G isoform X1 [K01319; EC 3.4.21.20]
- GZMA (107509610): granzyme A [K01352; EC 3.4.21.78]
- KNG1 (107505885): kininogen-1 isoform X1 [K03898]
- F2R (107501531): proteinase-activated receptor 1 [K03914]
- BDKRB1 (118600310): B1 bradykinin receptor isoform X1 [K03915]
- BDKRB2 (107518325): B2 bradykinin receptor [K03916]
- C3 (107511212): complement C3 [K03990]
- C5 (107516309): complement C5 [K03994]
- C3AR1 (107498337): C3a anaphylatoxin chemotactic receptor [K04009]
- C5AR1 (107516012): C5a anaphylatoxin chemotactic receptor 1 isoform X1 [K04010]
- CHRM1 (107501614): muscarinic acetylcholine receptor M1 [K04129]
- CHRM2 (107499062): muscarinic acetylcholine receptor M2 isoform X2 [K04130]
- CHRM3 (107502405): muscarinic acetylcholine receptor M3 [K04131]
- CHRM4 (107511865): muscarinic acetylcholine receptor M4 [K04132]
- CHRM5 (107518787): muscarinic acetylcholine receptor M5 [K04133]
- ADRA1A (107515454): alpha-1A adrenergic receptor isoform X1 [K04135]
- ADRA1B (107521889): alpha-1B adrenergic receptor [K04136]
- ADRA1D (107505691): alpha-1D adrenergic receptor [K04137]
- ADRA2A (107511394): adrenergic receptor alpha-2A [K04138]
- ADRA2B (107509947): adrenergic receptor alpha-2B [K04139]
- ADRA2C (107499758): adrenergic receptor alpha-2C [K04140]
- ADRB1 (107511714): beta-1 adrenergic receptor [K04141]
- ADRB2 (107513544): beta-2 adrenergic receptor [K04142]
- ADRB3 (107515971): beta-3 adrenergic receptor [K04143]
- DRD1 (107515942): D(1A) dopamine receptor [K04144]
- DRD2 (107512952): D(2) dopamine receptor [K04145]
- DRD3 (107513697): dopamine receptor D3 [K04146]
- DRD4 (107507163): dopamine receptor D4 [K04147]
- HRH1 (107500309): histamine H1 receptor [K04149]
- HRH2 (107515937): histamine H2 receptor isoform X3 [K04150]
- HRH3 (107503673): histamine receptor H3 [K04151]
- HRH4 (107497741): histamine receptor H4 [K04152]
- HTR1E (107501749): 5-hydroxytryptamine receptor 1 [K04153]
- HTR1A (107506356): 5-hydroxytryptamine receptor 1 [K04153]
- HTR1F (107511464): 5-hydroxytryptamine receptor 1 [K04153]
- HTR1B (107517048): 5-hydroxytryptamine receptor 1 [K04153]
- HTR1D (118600301): 5-hydroxytryptamine receptor 1 [K04153]
- HTR2A (107502272): 5-hydroxytryptamine receptor 2A isoform X1 [K04157]
- HTR2C (107503628): 5-hydroxytryptamine receptor 2C [K04157]
- HTR2B (107504978): 5-hydroxytryptamine receptor 2B [K04157]
- HTR4 (107513542): 5-hydroxytryptamine receptor 4 isoform X1 [K04160]
- 107514053: 5-hydroxytryptamine receptor 5 [K04161]
- HTR5A (107518884): 5-hydroxytryptamine receptor 5A [K04161]
- HTR6 (107501804): 5-hydroxytryptamine receptor 6 [K04162]
- HTR7 (107513994): 5-hydroxytryptamine receptor 7 isoform X1 [K04163]
- AGTR1 (107513418): type-1 angiotensin II receptor [K04166]
- AGTR2 (107517857): type-2 angiotensin II receptor [K04167]
- NMBR (107503861): neuromedin B receptor [K04168]
- GRPR (107497158): gastrin-releasing peptide receptor [K04169]
- BRS3 (107501388): bombesin receptor subtype-3 [K04170]
- 107500373: LOW QUALITY PROTEIN: N-formyl peptide receptor 2-like [K04173]
- 107500454: N-formyl peptide receptor 2 [K04173]
- APLNR (107504161): apelin receptor [K04174]
- CCKAR (107505449): cholecystokinin receptor type A [K04194]
- CCKBR (107504381): gastrin/cholecystokinin type B receptor [K04195]
- EDNRA (107517774): endothelin-1 receptor [K04197]
- EDNRB (107513070): endothelin receptor type B isoform X1 [K04198]
- MC2R (107507845): melanocortin 2 receptor [K04200]
- MC3R (107504722): melanocortin 3 receptor [K04201]
- MC4R (107516200): melanocortin 4 receptor [K04202]
- MC5R (107497702): melanocortin 5 receptor [K04203]
- NPY1R (107515598): neuropeptide Y receptor type 1 [K04204]
- NPY2R (107507547): neuropeptide Y receptor type 2 [K04205]
- NPY4R2 (107509886): neuropeptide Y receptor type 4 [K04206]
- NPY5R (107515597): neuropeptide Y receptor type 5 [K04207]
- 107518717: neuropeptide Y receptor type 6 [K04208]
- NTSR1 (107504435): neurotensin receptor type 1 [K04211]
- NTSR2 (107510841): neurotensin receptor 2 [K04212]
- OPRD1 (107503595): delta-type opioid receptor [K04213]
- OPRK1 (107502097): kappa-type opioid receptor [K04214]
- OPRM1 (107516517): mu-type opioid receptor isoform X1 [K04215]
- OPRL1 (107511868): nociceptin receptor [K04216]
- SSTR1 (107507500): somatostatin receptor 1 [K04217]
- SSTR2 (107510270): somatostatin receptor 2 [K04218]
- SSTR3 (107519266): somatostatin receptor 3 [K04219]
- SSTR5 (107506031): somatostatin receptor 5 [K04221]
- TACR1 (107502934): substance-P receptor [K04222]
- TACR2 (107504090): substance-K receptor [K04223]
- TACR3 (107517932): neuromedin-K receptor [K04224]
- AVPR1A (107508214): vasopressin V1a receptor [K04226]
- AVPR1B (107508975): vasopressin V1b receptor [K04227]
- AVPR2 (107517751): vasopressin V2 receptor [K04228]
- OXTR (107504952): oxytocin receptor [K04229]
- GALR1 (107498652): galanin receptor 1 [K04230]
- GALR2 (107501392): galanin receptor 2 [K04231]
- GALR3 (107519308): galanin receptor 3 [K04232]
- F2RL1 (107501532): coagulation factor II (thrombin) receptor-like 1 [K04234]
- 107511770: coagulation factor II (thrombin) receptor-like 1 [K04234]
- F2RL2 (107501530): coagulation factor II (thrombin) receptor-like 2 [K04235]
- F2RL3 (107517273): proteinase-activated receptor 4 [K04236]
- HCRTR1 (107513571): hypocretin (orexin) receptor 1 [K04238]
- HCRTR2 (107511360): hypocretin (orexin) receptor 2 [K04239]
- NPFFR1 (107498205): neuropeptide FF receptor 1 [K04240]
- UTS2R (107504029): urotensin 2 receptor [K04241]
- FSHR (107506437): follicle stimulating hormone receptor [K04247]
- LHCGR (107506438): lutropin-choriogonadotropic hormone receptor [K04248]
- TSHR (107506702): thyrotropin receptor [K04249]
- PTGER1 (107519426): prostaglandin E2 receptor EP1 subtype isoform X1 [K04258]
- PTGER2 (107498129): prostaglandin E receptor 2 [K04259]
- PTGER3 (107512928): prostaglandin E2 receptor EP3 subtype isoform X1 [K04260]
- PTGER4 (107512436): prostaglandin E receptor 4 [K04261]
- PTGFR (107513888): prostaglandin F2-alpha receptor isoform X1 [K04262]
- PTGIR (107516039): prostacyclin receptor isoform X1 [K04263]
- TBXA2R (107520129): thromboxane A2 receptor [K04264]
- ADORA1 (107503000): adenosine receptor A1 [K04265]
- ADORA2A (107500692): adenosine receptor A2a [K04266]
- ADORA2B (107511058): adenosine receptor A2b [K04267]
- 107499863: adenosine receptor A3 [K04268]
- 107513105: P2Y purinoceptor 2 [K04269]
- P2RY2 (107519190): P2Y purinoceptor 2 [K04269]
- P2RY1 (107518093): P2Y purinoceptor 1 [K04270]
- P2RY4 (107503828): P2Y purinoceptor 4 [K04271]
- P2RY6 (107519173): P2Y purinoceptor 6 [K04272]
- LPAR6 (107520928): lysophosphatidic acid receptor 6 [K04273]
- P2RY10 (107500229): P2Y purinoceptor 10 [K04274]
- LPAR4 (107500228): lysophosphatidic acid receptor 4 [K04275]
- GPR35 (107510579): C-X-C chemokine receptor type 8 [K04276]
- CNR1 (107508671): cannabinoid receptor 1 [K04277]
- CNR2 (107501039): cannabinoid receptor 2 [K04278]
- PTAFR (107503555): platelet-activating factor receptor [K04279]
- GNRHR (107520510): gonadotropin-releasing hormone receptor isoform X1 [K04280]
- TRHR (107517831): thyrotropin-releasing hormone receptor [K04282]
- GHSR (107519030): growth hormone secretagogue receptor [K04284]
- MTNR1A (107510431): melatonin receptor type 1A [K04285]
- MTNR1B (107517673): melatonin receptor type 1B [K04286]
- GPR50 (107520590): G protein-coupled receptor 50 [K04287]
- S1PR1 (107504393): sphingosine 1-phosphate receptor 1 [K04288]
- LPAR1 (107502626): lysophosphatidic acid receptor 1 [K04289]
- S1PR3 (107504309): sphingosine 1-phosphate receptor 3 [K04290]
- LPAR2 (107503740): lysophosphatidic acid receptor 2 [K04291]
- S1PR2 (107515121): sphingosine 1-phosphate receptor 2 [K04292]
- S1PR4 (107520106): sphingosine 1-phosphate receptor 4 [K04293]
- LPAR3 (107511577): lysophosphatidic acid receptor 3 [K04294]
- S1PR5 (107515113): sphingosine 1-phosphate receptor 5 isoform X1 [K04295]
- LTB4R (107498018): leukotriene B4 receptor 1 [K04296]
- LTB4R2 (107498017): leukotriene B4 receptor 2 [K04297]
- P2RY14 (107516589): P2Y purinoceptor 14 [K04299]
- MAS1 (107514733): proto-oncogene Mas [K04303]
- RXFP2 (107503359): relaxin family peptide receptor 2 [K04307]
- PRLHR (107509735): prolactin releasing hormone receptor [K04314]
- MCHR1 (107519696): melanin-concentrating hormone receptor 1 [K04320]
- CYSLTR1 (107503844): cysteinyl leukotriene receptor 1 [K04322]
- CYSLTR2 (107520935): cysteinyl leukotriene receptor 2 isoform X2 [K04323]
- PTGDR (107498128): prostaglandin D2 receptor [K04332]
- CALCR (107507410): calcitonin receptor [K04576]
- CALCRL (107513669): calcitonin gene-related peptide type 1 receptor [K04577]
- CRHR1 (107508175): corticotropin-releasing factor receptor 1 isoform X1 [K04578]
- CRHR2 (107499558): corticotropin releasing hormone receptor 2 [K04579]
- GIPR (107515974): gastric inhibitory polypeptide receptor [K04580]
- GLP1R (107515469): LOW QUALITY PROTEIN: glucagon-like peptide 1 receptor [K04581]
- GLP2R (107515639): glucagon-like peptide 2 receptor [K04582]
- GCGR (107520289): glucagon receptor isoform X2 [K04583]
- GHRHR (107499559): growth hormone releasing hormone receptor [K04584]
- PTH1R (107509108): parathyroid hormone receptor 1 [K04585]
- PTH2R (107505157): parathyroid hormone receptor 2 [K04586]
- ADCYAP1R1 (107499553): pituitary adenylate cyclase-activating polypeptide type I receptor isoform X1 [K04587]
- SCTR (107514061): secretin receptor isoform X1 [K04588]
- VIPR1 (107519998): vasoactive intestinal peptide receptor 1 [K04589]
- GRM1 (107518526): metabotropic glutamate receptor 1 isoform X1 [K04603]
- GRM5 (107514938): metabotropic glutamate receptor 5 isoform X1 [K04604]
- GRM2 (107504180): metabotropic glutamate receptor 2 isoform X1 [K04605]
- GRM3 (107512461): metabotropic glutamate receptor 3 [K04606]
- GRM4 (107511933): metabotropic glutamate receptor 4 isoform X1 [K04607]
- GRM6 (107506995): metabotropic glutamate receptor 6 [K04608]
- GRM7 (107505037): metabotropic glutamate receptor 7 isoform X1 [K04609]
- GRM8 (107500220): metabotropic glutamate receptor 8 isoform X1 [K04610]
- 107500568: metabotropic glutamate receptor 8-like [K04610]
- GABBR1 (107498080): gamma-aminobutyric acid type B receptor subunit 1 isoform X1 [K04615]
- GABBR2 (107511694): LOW QUALITY PROTEIN: gamma-aminobutyric acid type B receptor subunit 2 [K04615]
- GPR156 (107517736): gamma-aminobutyric acid type B receptor-like [K04617]
- CHRNA1 (107505010): acetylcholine receptor subunit alpha [K04803]
- CHRNA2 (107507536): neuronal acetylcholine receptor subunit alpha-2 [K04804]
- CHRNA3 (107500527): neuronal acetylcholine receptor subunit alpha-3 [K04805]
- CHRNA4 (107505776): LOW QUALITY PROTEIN: neuronal acetylcholine receptor subunit alpha-4 [K04806]
- CHRNA5 (107500530): neuronal acetylcholine receptor subunit alpha-5 isoform X1 [K04807]
- CHRNA6 (107501325): neuronal acetylcholine receptor subunit alpha-6 [K04808]
- CHRNA7 (107515755): neuronal acetylcholine receptor subunit alpha-7 isoform X1 [K04809]
- CHRNA9 (107497772): neuronal acetylcholine receptor subunit alpha-9 isoform X1 [K04810]
- CHRNA10 (107517332): neuronal acetylcholine receptor subunit alpha-10 [K04811]
- CHRNB1 (107509541): LOW QUALITY PROTEIN: acetylcholine receptor subunit beta [K04812]
- CHRNB2 (107504717): LOW QUALITY PROTEIN: neuronal acetylcholine receptor subunit beta-2 [K04813]
- CHRNB3 (107501326): neuronal acetylcholine receptor subunit beta-3 [K04814]
- CHRNB4 (107500529): neuronal acetylcholine receptor subunit beta-4 [K04815]
- CHRND (107504947): acetylcholine receptor subunit delta [K04816]
- CHRNE (107509484): acetylcholine receptor subunit epsilon isoform X1 [K04817]
- CHRNG (107504948): acetylcholine receptor subunit gamma isoform X1 [K04818]
- NMUR1 (107504943): neuromedin U receptor 1 [K05052]
- NMUR2 (107520499): neuromedin U receptor 2 [K05053]
- MCHR2 (107514373): melanin-concentrating hormone receptor 2 [K05054]
- LEPR (107517946): leptin receptor isoform X1 [K05062]
- GHR (107504486): growth hormone receptor [K05080]
- PRLR (107509701): prolactin receptor [K05081]
- GABRA2 (107511477): gamma-aminobutyric acid receptor subunit alpha-2 isoform X1 [K05175]
- GABRA5 (107515812): gamma-aminobutyric acid receptor subunit alpha-5 [K05175]
- GABRA4 (107519003): gamma-aminobutyric acid receptor subunit alpha-4 isoform X1 [K05175]
- GABRA3 (107520595): gamma-aminobutyric acid receptor subunit alpha-3 [K05175]
- GABRA1 (107521904): gamma-aminobutyric acid receptor subunit alpha-1 [K05175]
- GABRA6 (107521905): gamma-aminobutyric acid receptor subunit alpha-6 [K05175]
- GABRB3 (107515750): gamma-aminobutyric acid receptor subunit beta-3 [K05181]
- GABRB1 (107518995): gamma-aminobutyric acid receptor subunit beta-1 [K05181]
- GABRB2 (107521903): gamma-aminobutyric acid receptor subunit beta-2 isoform X1 [K05181]
- GABRD (107510686): LOW QUALITY PROTEIN: gamma-aminobutyric acid receptor subunit delta [K05184]
- GABRE (107520603): gamma-aminobutyric acid receptor subunit epsilon [K05185]
- GABRG1 (107511463): gamma-aminobutyric acid receptor subunit gamma-1 isoform X1 [K05186]
- GABRG3 (107515749): gamma-aminobutyric acid receptor subunit gamma-3 isoform X1 [K05186]
- GABRG2 (107521929): gamma-aminobutyric acid receptor subunit gamma-2 isoform X1 [K05186]
- GABRP (107518477): gamma-aminobutyric acid receptor subunit pi [K05189]
- GABRR2 (107508662): gamma-aminobutyric acid receptor subunit rho-2 [K05190]
- GABRR1 (107508665): gamma-aminobutyric acid receptor subunit rho-1 [K05190]
- GABRR3 (107516604): gamma-aminobutyric acid receptor subunit rho-3 [K05190]
- GABRQ (107520600): gamma-aminobutyric acid receptor subunit theta [K05192]
- GLRA1 (107520502): glycine receptor subunit alpha-1 [K05193]
- GLRA2 (107497389): glycine receptor subunit alpha-2 isoform X1 [K05194]
- GLRA3 (107497809): glycine receptor subunit alpha-3 isoform X1 [K05195]
- GLRB (107507554): glycine receptor subunit beta [K05196]
- GRIA1 (107521882): glutamate receptor 1 isoform X2 [K05197]
- GRIA2 (107507556): glutamate receptor 2 isoform X1 [K05198]
- GRIA3 (107505766): glutamate receptor 3 isoform X3 [K05199]
- GRIA4 (107518223): glutamate receptor 4 isoform X1 [K05200]
- GRIK1 (107514425): glutamate receptor ionotropic, kainate 1 isoform X1 [K05201]
- GRIK2 (107499921): glutamate receptor ionotropic, kainate 2 isoform X1 [K05202]
- GRIK3 (107512066): glutamate receptor ionotropic, kainate 3 isoform X1 [K05203]
- GRIK4 (107519044): glutamate receptor ionotropic, kainate 4 isoform X8 [K05204]
- GRIK5 (107502590): glutamate receptor ionotropic, kainate 5 isoform X1 [K05205]
- GRID2 (107505849): glutamate receptor ionotropic, delta-2 isoform X1 [K05207]
- GRIN1 (107503090): glutamate receptor ionotropic, NMDA 1 isoform X1 [K05208]
- GRIN2A (107514651): glutamate receptor ionotropic, NMDA 2A isoform X1 [K05209]
- GRIN2B (107508606): glutamate receptor ionotropic, NMDA 2B [K05210]
- GRIN2C (107503801): glutamate receptor ionotropic, NMDA 2C isoform X1 [K05211]
- GRIN2D (107498864): glutamate receptor ionotropic, NMDA 2D [K05212]
- GRIN3A (107499583): glutamate receptor ionotropic, NMDA 3A isoform X1 [K05213]
- GRIN3B (107500897): glutamate receptor ionotropic, NMDA 3B isoform X2 [K05214]
- P2RX1 (107507670): P2X purinoceptor 1 [K05215]
- 107510996: P2X purinoceptor 1-like isoform X1 [K05215]
- P2RX2 (107511552): P2X purinoceptor 2 isoform X1 [K05216]
- P2RX3 (107518413): P2X purinoceptor 3 isoform X2 [K05217]
- P2RX4 (107513229): P2X purinoceptor 4 [K05218]
- P2RX5 (107507677): P2X purinoceptor 5 isoform X1 [K05219]
- P2RX7 (107513233): P2X purinoceptor 7 isoform X1 [K05220]
- P2RX6 (107497843): P2X purinoceptor 6 isoform X1 [K05221]
- TRPV1 (107507674): transient receptor potential cation channel subfamily V member 1 isoform X1 [K05222]
- NMB (107514128): neuromedin-B isoform X1 [K05223]
- GRP (107506283): LOW QUALITY PROTEIN: gastrin-releasing peptide [K05224]
- APLN (107514754): apelin [K05225]
- CCK (107519989): cholecystokinin [K05226]
- EDN3 (107503413): endothelin-3 [K05227]
- POMC (107498502): pro-opiomelanocortin [K05228]
- PMCH (107501133): pro-MCH [K05229]
- NPY (107518156): pro-neuropeptide Y isoform X1 [K05232]
- PYY (107508098): peptide YY [K05233]
- PPY (107508105): pancreatic prohormone [K05234]
- NTS (107508692): neurotensin\/neuromedin N [K05235]
- SST (107505869): somatostatin [K05237]
- CORT (107513101): cortistatin [K05238]
- TAC1 (107504483): protachykinin-1 [K05239]
- TAC3 (107521211): tachykinin-3 isoform X1 [K05240]
- TAC4 (107517584): tachykinin-4 [K05241]
- AVP (107514976): vasopressin-neurophysin 2-copeptin [K05242]
- OXT (107515029): oxytocin-neurophysin 1 [K05243]
- GAL (107504009): galanin peptides [K05244]
- HCRT (107513820): orexin [K05246]
- NPFF (107509864): pro-FMRFamide-related neuropeptide FF isoform X2 [K05247]
- UTS2 (107517695): urotensin-2 [K05248]
- FSHB (107515744): follitropin subunit beta [K05250]
- TSHB (107499811): thyrotropin subunit beta [K05251]
- GNRH1 (107512528): progonadoliberin-1 [K05252]
- TRH (107498663): thyrotropin releasing hormone [K05253]
- GHRL (107498353): appetite-regulating hormone isoform X2 [K05254]
- CRH (107514807): corticoliberin [K05256]
- UCN3 (107501625): urocortin-3 [K05257]
- GIP (107517580): gastric inhibitory polypeptide [K05258]
- GCG (107511730): pro-glucagon isoform X1 [K05259]
- PTH (107501730): parathyroid hormone [K05261]
- ADCYAP1 (107520585): pituitary adenylate cyclase-activating polypeptide isoform X1 [K05262]
- SCT (107507404): secretin [K05263]
- VIP (107513012): VIP peptides [K05264]
- MLN (107511963): promotilin isoform X1 [K05265]
- MLNR (107510023): motilin receptor [K05266]
- NPB (107520271): neuropeptide B [K05267]
- NPBWR1 (107502096): neuropeptides B/W receptor 1 [K05268]
- PRLH (107510562): prolactin-releasing peptide [K05269]
- LEP (107512785): leptin [K05424]
- 107502287: somatotropin [K05438]
- PRL (107514304): prolactin isoform X1 [K05439]
- THRA (107520667): thyroid hormone receptor alpha [K05547]
- TSPO2 (107499088): translocator protein 2 isoform X1 [K05770, K28974]
- TSPO (107505549): translocator protein [K05770]
- NR3C1 (107500874): glucocorticoid receptor [K05771]
- DRD5 (107506458): D(1B) dopamine receptor [K05840]
- IAPP (107508559): islet amyloid polypeptide [K08039]
- THRB (107500059): thyroid hormone receptor beta [K08362]
- KISS1R (107500953): KISS1 receptor [K08374]
- NPFFR2 (107504005): neuropeptide FF receptor 2 [K08375]
- NPSR1 (107518542): neuropeptide S receptor [K08376]
- P2RY8 (107512502): P2Y purinoceptor 8 [K08386]
- P2RY11 (107515115): P2Y purinoceptor 11 [K08387]
- P2RY13 (107516591): P2Y purinoceptor 13 [K08388]
- RXFP3 (107498639): relaxin family peptide receptor 3 [K08397]
- 107498874: lutropin subunit beta [K08521]
- CGA (107501740): glycoprotein hormones alpha chain [K08522]
- AGT (107520073): LOW QUALITY PROTEIN: angiotensinogen [K09821]
- 107508019: calcitonin receptor-stimulating peptide 3-like [K12332]
- CALCB (107508021): calcitonin gene-related peptide 2 isoform X1 [K12332]
- ADM (107512141): ADM [K12333]
- PDYN (107499698): proenkephalin-B [K15840]
- EDN1 (107515476): endothelin-1 [K16366]
- EDN2 (107508285): LOW QUALITY PROTEIN: endothelin-2 [K16367]
- PGRMC1 (107506513): membrane-associated progesterone receptor component 1 [K17278]
- PGRMC2 (107512496): membrane-associated progesterone receptor component 2 [K17278]
- PENK (107500733): proenkephalin-A [K18832]
- 107507278: prorelaxin-like [K21998]
- INSL3 (107521824): insulin-like 3 [K21999]
- RLN3 (118612453): relaxin-3 [K22000]
- INSL5 (107498148): insulin-like peptide INSL5 [K22001]
- KISS1 (107508265): metastasis-suppressor KiSS-1 [K23140]
- UCN (107502143): urocortin [K23142]
- PTH2 (107498797): tuberoinfundibular peptide of 39 residues [K23143]
- UTS2B (107505878): LOW QUALITY PROTEIN: urotensin-2B [K24267]
- ADM2 (107500249): protein ADM2 [K25343]
- APELA (107515606): apelin receptor early endogenous ligand [K25355]
- LYPD6 (107513929): Ly-6/uPAR domain-containing protein 6 [K25367]
- LYPD6B (107513930): Ly-6/uPAR domain-containing protein 6B [K25368]
- GPHA2 (107517088): glycoprotein hormone alpha-2 isoform X1 [K25483]
- GPHB5 (107509331): glycoprotein hormone beta-5 [K25484]
- NMS (107517016): neuromedin-S [K25690]
- NPVF (107518129): pro-FMRFamide-related neuropeptide VF [K25692]
- QRFP (107504551): orexigenic neuropeptide QRFP [K25693]
- SPX (107508573): spexin [K25694]
- VGF (107511772): neurosecretory protein VGF [K25695]
- PNOC (107510777): prepronociceptin isoform X1 [K25696]
- PAQR9 (107500844): membrane progestin receptor epsilon [K26170]
- OGFR (107504430): opioid growth factor receptor [K27951]
- OGFRL1 (107519381): opioid growth factor receptor [K27951]

This pathway is Neuroactive ligand-receptor interaction - Rousettus aegyptiacus (Egyptian rousette).
KEGG pathway ray04080
Class: Environmental Information Processing > Signaling molecules and interaction
